L-phenylalanine biosynthesis in Streptococcus macacae NCTC 11558

Class: Amino-acid biosynthesis. Proteins placed by automatic annotation (unreviewed entries).

Sub-pathway: phenylpyruvate from prephenate
Step 1 of 1: prephenate dehydratase (EC 4.2.1.51). Genes: pheA (STRMA_0438, G5JZ21)
  prephenate + H(+) = 3-phenylpyruvate + CO2 + H2O [RHEA:21648]
